# Carbon fixation in photosynthetic organisms - Novacetimonas hansenii
KEGG pathway kha00710
Organism: Novacetimonas hansenii (Prokaryotes > Bacteria > Alphaproteobacteria > Novacetimonas)
Derived from the reference map by orthology, which does not show that the pathway is active here.
Class: Metabolism > Energy metabolism

CAM (Crassulacean acid metabolism), light (module M00169, complete in this genome)
(1) (S)-Malate <=> Pyruvate + CO2. (S)-Malate + NADP+ <=> Pyruvate + CO2 + NADPH + H+ (R00216, EC 1.1.1.40). Catalysed by malate dehydrogenase (oxaloacetate-decarboxylating)(NADP+): IFJ82_00645.
(2) Pyruvate => Phosphoenolpyruvate. ATP + Pyruvate + Orthophosphate <=> AMP + Phosphoenolpyruvate + Diphosphate (R00206, EC 2.7.9.1). Catalysed by pyruvate, orthophosphate dikinase: IFJ82_10240.

Reductive pentose phosphate cycle (Calvin cycle) (module M00165, partly present)
(1) CO2 + D-Ribulose 1,5-bisphosphate => 3-Phospho-D-glycerate. Reaction R00024. No gene is listed for this step.
(2) 3-Phospho-D-glycerate => 3-Phospho-D-glyceroyl phosphate. ATP + 3-Phospho-D-glycerate <=> ADP + 3-Phospho-D-glyceroyl phosphate (R01512, EC 2.7.2.3). Catalysed by phosphoglycerate kinase: IFJ82_13190.
(3) 3-Phospho-D-glyceroyl phosphate => D-Glyceraldehyde 3-phosphate. D-Glyceraldehyde 3-phosphate + Orthophosphate + NAD+ <=> 3-Phospho-D-glyceroyl phosphate + NADH + H+ (R01061, EC 1.2.1.12). Catalysed by glyceraldehyde 3-phosphate dehydrogenase (phosphorylating): gap (IFJ82_13185).
(4) D-Glyceraldehyde 3-phosphate <=> Glycerone phosphate (R01015, EC 5.3.1.1). Catalysed by triosephosphate isomerase (TIM): IFJ82_07685.
(5) D-Glyceraldehyde 3-phosphate + Glycerone phosphate => D-Fructose 1,6-bisphosphate. D-Fructose 1,6-bisphosphate <=> Glycerone phosphate + D-Glyceraldehyde 3-phosphate (R01068, EC 4.1.2.13). Catalysed by fructose-bisphosphate aldolase, class I: IFJ82_08770; fructose-bisphosphate aldolase, class II: fbaA (IFJ82_10145).
(6) D-Fructose 1,6-bisphosphate => D-Fructose 6-phosphate. D-Fructose 1,6-bisphosphate + H2O <=> D-Fructose 6-phosphate + Orthophosphate (R00762, EC 3.1.3.11). Catalysed by fructose-1,6-bisphosphatase II / sedoheptulose-1,7-bisphosphatase: glpX (IFJ82_10150).
(7) D-Fructose 6-phosphate + D-Glyceraldehyde 3-phosphate <=> D-Erythrose 4-phosphate + D-Xylulose 5-phosphate (R01067, EC 2.2.1.1). Catalysed by transketolase: IFJ82_13180, tkt (IFJ82_15230).
(8) D-Erythrose 4-phosphate + Glycerone phosphate => Sedoheptulose 1,7-bisphosphate. Sedoheptulose 1,7-bisphosphate <=> Glycerone phosphate + D-Erythrose 4-phosphate (R01829, EC 4.1.2.13). Catalysed by fructose-bisphosphate aldolase, class I: IFJ82_08770; fructose-bisphosphate aldolase, class II: fbaA.
(9) From the product of step 7: D-Erythrose 4-phosphate + D-Fructose 6-phosphate => Sedoheptulose 7-phosphate + D-Glyceraldehyde 3-phosphate. Sedoheptulose 7-phosphate + D-Glyceraldehyde 3-phosphate <=> D-Erythrose 4-phosphate + D-Fructose 6-phosphate (R08575, EC 2.2.1.2). Catalysed by transaldolase / glucose-6-phosphate isomerase: IFJ82_15225.
(10) From the product of step 8: Sedoheptulose 1,7-bisphosphate => Sedoheptulose 7-phosphate. Sedoheptulose 1,7-bisphosphate + H2O <=> Sedoheptulose 7-phosphate + Orthophosphate (R01845, EC 3.1.3.11, 3.1.3.37). Catalysed by fructose-1,6-bisphosphatase II / sedoheptulose-1,7-bisphosphatase: glpX.
(11) Sedoheptulose 7-phosphate + D-Glyceraldehyde 3-phosphate <=> D-Ribose 5-phosphate + D-Xylulose 5-phosphate (R01641, EC 2.2.1.1). Catalysed by transketolase: IFJ82_13180, tkt.
(12) D-Ribose 5-phosphate <=> D-Ribulose 5-phosphate (R01056, EC 5.3.1.6). Catalysed by ribose 5-phosphate isomerase A: rpiA (IFJ82_15195).
(13) From the product of step 11: D-Xylulose 5-phosphate => D-Ribulose 5-phosphate. D-Ribulose 5-phosphate <=> D-Xylulose 5-phosphate (R01529, EC 5.1.3.1). Catalysed by ribulose-phosphate 3-epimerase: IFJ82_13575.
(14) D-Ribulose 5-phosphate => D-Ribulose 1,5-bisphosphate. Reaction R01523. No gene is listed for this step.

Further reactions
* Phosphoenolpyruvate => Oxaloacetate. Orthophosphate + Oxaloacetate <=> H2O + Phosphoenolpyruvate + CO2 (R00345, EC 4.1.1.31). Catalysed by phosphoenolpyruvate carboxylase: IFJ82_05965.

Modules complete in this genome
* CAM (Crassulacean acid metabolism), light (M00169)
